L-methionine biosynthesis via de novo pathway in Corynebacterium oculi

Class: Amino-acid biosynthesis. Proteins placed by automatic annotation (unreviewed entries).

Sub-pathway: L-homoserine from L-aspartate
Step 1 of 3: aspartate kinase (EC 2.7.2.4). Genes: lysC (Cocul_01324, A0A0Q0Z4Y5)
  L-aspartate + ATP = 4-phospho-L-aspartate + ADP [RHEA:23776]
Step 2 of 3: aspartate-semialdehyde dehydrogenase (EC 1.2.1.11). Genes: asd (Cocul_01323, A0A0Q0UDE4)
  L-aspartate 4-semialdehyde + phosphate + NADP(+) = 4-phospho-L-aspartate + NADPH + H(+) [RHEA:24284]
Step 3 of 3: homoserine dehydrogenase (EC 1.1.1.3). Genes: hom (Cocul_01851, A0A0N8VZF8)
  L-homoserine + NAD(+) = L-aspartate 4-semialdehyde + NADH + H(+) [RHEA:15757]
  L-homoserine + NADP(+) = L-aspartate 4-semialdehyde + NADPH + H(+) [RHEA:15761]

Sub-pathway: O-acetyl-L-homoserine from L-homoserine
Step 1 of 1: homoserine O-acetyltransferase (EC 2.3.1.31). Genes: metX (Cocul_00993, A0A0Q0YP15)
  L-homoserine + acetyl-CoA = O-acetyl-L-homoserine + CoA [RHEA:13701]

Not placed at a step:
Other members. Genes: metE (Cocul_00706, A0A0Q1AFZ8)
